Valine, leucine and isoleucine degradation in Thermomonospora curvata DSM 43183
Subsystem of EMBL GEMs Thermomonospora curvata DSM 43183, a genome-scale metabolic model of Thermomonospora curvata DSM 43183. It holds 5 reactions and 3 genes.
The model file names no subsystems; reactions are grouped by the subsystem or pathway that their identifiers have in BiGG, VMH, KEGG or MetaCyc, so a group may be only a fragment of its pathway.

1. 3-hydroxyacyl-CoA dehydratase (3-hydroxyisobutyryl-CoA) (mitochondria), EC 4.2.1.17
   H2O + 2-Methylprop-2-enoyl-CoA -> (S)-3-Hydroxyisobutyryl-CoA  (cytosol)

2. 2 Methylprop 2 enoyl CoA  2 Methylbut 2 enoyl CoA, EC 4.2.1.17
   H2O + Trans-2-Methylbut-2-enoyl-CoA <-> (S)-3-Hydroxy-2-methylbutyryl-CoA  (cytosol)
   Genes: WP_083789853.1

3. 3 hydroxyacyl CoA dehydrogenase  2 Methylacetoacetyl CoA, EC 1.1.1.35
   NAD+ + (S)-3-Hydroxy-2-methylbutyryl-CoA <-> H+ + NADH + 2-Methyl-3-acetoacetyl-CoA  (cytosol)

4. 2-Methylacetyl-CoA thiolase, EC 2.3.1.9
   CoA + 2-Methyl-3-acetoacetyl-CoA -> Acetyl-CoA + Propanoyl-CoA  (cytosol)
   Genes: WP_012851835.1 or WP_012852217.1

5. 2-oxoisovalerate dehydrogenase (acylating; 3-methyl-2-oxopentanoate), EC 1.2.1.25
   (S)-3-Methyl-2-oxopentanoate + CoA + NAD+ -> CO2 + NADH + 2-Methylbutanoyl-CoA  (cytosol)